Phosphatidylglycerol biosynthesis in Marinobacterium stanieri

Class: Phospholipid metabolism. Proteins placed by automatic annotation (unreviewed entries).

Sub-pathway: phosphatidylglycerol from CDP-diacylglycerol
Step 2 of 2: phosphatidylglycerophosphatase (EC 3.1.3.27). Genes: SAMN05421647_11032 (A0A1N6W8V1)
  a 1,2-diacyl-sn-glycero-3-phospho-(1'-sn-glycero-3'-phosphate) + H2O = a 1,2-diacyl-sn-glycero-3-phospho-(1'-sn-glycerol) + phosphate [RHEA:33751]
